KEGG_LARGE_SUBUNIT_RIBOSOMAL_PROTEIN_L29E
Populus trichocarpa, PlantGSEA

large subunit ribosomal protein L29e

Genes (2):
Potri.010G142000, Potri.008G107700
